Organism: Callithrix jacchus

Ligands in cell-cell communication lists:
- ENSCJAG00000013282: listed by ConnectomeDB2025; inferred from the human pair; PMID 9020112
- F2: listed by ConnectomeDB2025; inferred from the human pair; PMID 10978167
- PLG: listed by ConnectomeDB2025; inferred from the human pair; PMID 10978167

Receptor: F2RL1